L-phenylalanine biosynthesis in Pseudoduganella lutea

Class: Amino-acid biosynthesis. Proteins placed by automatic annotation (unreviewed entries).

Sub-pathway: phenylpyruvate from prephenate
Step 1 of 1: prephenate dehydratase (EC 4.2.1.51); chorismate mutase (EC 5.4.99.5). Genes: pheA (EWM63_06200, A0A4P6KVY5)
  prephenate + H(+) = 3-phenylpyruvate + CO2 + H2O [RHEA:21648]
  chorismate = prephenate [RHEA:13897]
